Organism: Probosciger aterrimus. Proteins placed by automatic annotation (unreviewed entries).

Other members. Genes: Elp2 (PROATE_R06205, A0A7K5EY70), Urm1 (PROATE_R07699, A0A7K5FG34), Elp6_0 (PROATE_R12520, A0A7K5FM28), Elp1 (PROATE_R05060, A0A7K5FMH2), Elp6_1 (PROATE_R08702, A0A7K5FX38)

Pathway: 5-methoxycarbonylmethyl-2-thiouridine-tRNA biosynthesis (trna modification) in Probosciger aterrimus.
